Protein lipoylation via endogenous pathway in Marinomonas spartinae

Class: Protein modification. Proteins placed by automatic annotation (unreviewed entries).

Sub-pathway: protein N(6)-(lipoyl)lysine from octanoyl-[acyl-carrier-protein]
Step 1 of 2: lipoyl(octanoyl) transferase (EC 2.3.1.181). Genes: lipB (MSP8886_02150, A0A1A8THI2)
  octanoyl-[ACP] + L-lysyl-[protein] = N(6)-octanoyl-L-lysyl-[protein] + holo-[ACP] + H(+) [RHEA:17665]
Step 2 of 2: lipoyl synthase (EC 2.8.1.8). Genes: lipA (MSP8886_02151, A0A1A8TEW9)
  [[Fe-S] cluster scaffold protein carrying a second [4Fe-4S](2+) cluster] + N(6)-octanoyl-L-lysyl-[protein] + 2 oxidized [2Fe-2S]-[ferredoxin] + 2 S-adenosyl-L-methionine + 4 H(+) = [[Fe-S] cluster scaffold protein] + N(6)-[(R)-dihydrolipoyl]-L-lysyl-[protein] + 4 Fe(3+) + 2 hydrogen sulfide + 2 5'-deoxyadenosine + 2 L-methionine + 2 reduced [2Fe-2S]-[ferredoxin] [RHEA:16585]
